Purine nucleoside salvage in Marilutibacter aestuarii

Class: Purine metabolism. Proteins placed by automatic annotation (unreviewed entries).

Member: purine-nucleoside phosphorylase (EC 2.4.2.1). Genes: FKV25_09200 (A0A508AB34)
  a purine D-ribonucleoside + phosphate = a purine nucleobase + alpha-D-ribose 1-phosphate [RHEA:19805]
